Phenylacetate degradation in Phocaeicola salanitronis DSM 18170

Class: Aromatic compound metabolism. Proteins placed by automatic annotation (unreviewed entries).

Member: phenylacetate--CoA ligase (EC 6.2.1.30). Genes: Bacsa_0673 (F0R112), Bacsa_0901 (F0R384)
  2-phenylacetate + ATP + CoA = phenylacetyl-CoA + AMP + diphosphate [RHEA:20956]
